EMBL GEMs Nocardia paucivorans NBRC 100373: Phosphate and sulfur
Organism: Nocardia paucivorans NBRC 100373
8 reactions and 2 genes.
The model file names no subsystems; reactions are grouped by the subsystem or pathway that their identifiers have in BiGG, VMH, KEGG or MetaCyc, so a group may be only a fragment of its pathway.

1. FMN dependent monooxygenase  ethanesulfonate (FDMO1)
   O2 + Ethanesulfonate + Flavin mononucleotide reduced → Acetaldehyde + FMN + H+ + H2O + Sulfite  (cytosol)
   Genes: WP_040792616.1

2. Sulfite reductase  NADPH2 (SULR_1), EC 1.8.1.2
   4 H+ + 3 NADPH + Sulfite → 3 H2O + Hydrogen sulfide + 3 NADP+  (cytosol)
   Genes: WP_040792088.1

3. FmnRD dependent monooxygenase  methanesulfonate (FDMO_1)
   Methanesulfonate + O2 + Flavin mononucleotide reduced → Formaldehyde + FMN + H+ + H2O + Sulfite  (cytosol)
   Genes: WP_040792616.1

4. FMN dependent monooxygenase  butanesulfonate (FDMO2_1)
   O2 + Butanesulfonate + Flavin mononucleotide reduced → Butanal + FMN + H+ + H2O + Sulfite  (cytosol)
   Genes: WP_040792616.1

5. FMN dependent monooxygenase  hexanesulfonate (FDMO3_1)
   O2 + Flavin mononucleotide reduced + Hexanesulfonate → FMN + H+ + H2O + Sulfite + Hexanal  (cytosol)
   Genes: WP_040792616.1

6. FMN dependent monooxygenase  taurine (FDMO4_1)
   O2 + Taurine + Flavin mononucleotide reduced → FMN + H+ + H2O + Sulfite + Aminoacetaldehyde  (cytosol)
   Genes: WP_040792616.1

7. FMN dependent monooxygenase  sulfoacetate (FDMO5_1)
   O2 + Flavin mononucleotide reduced + Sulfoacetate → FMN + Glyoxylate + H+ + H2O + Sulfite  (cytosol)
   Genes: WP_040792616.1

8. FMN dependent monooxygenase  isethionate (FDMO6_1)
   O2 + Flavin mononucleotide reduced + Isethionate → FMN + Glycolaldehyde + H+ + H2O + Sulfite  (cytosol)
   Genes: WP_040792616.1